L-arginine biosynthesis in Actinocatenispora sera

Class: Amino-acid biosynthesis. Proteins placed by automatic annotation (unreviewed entries).

Sub-pathway: N(2)-acetyl-L-ornithine from L-glutamate
Step 1 of 4: amino-acid N-acetyltransferase (EC 2.3.1.1); glutamate N-acetyltransferase (EC 2.3.1.35). Genes: argJ (Asera_43810, A0A810L4H8)
  L-glutamate + acetyl-CoA = N-acetyl-L-glutamate + CoA + H(+) [RHEA:24292]
  N(2)-acetyl-L-ornithine + L-glutamate = N-acetyl-L-glutamate + L-ornithine [RHEA:15349]
Step 2 of 4: acetylglutamate kinase (EC 2.7.2.8). Genes: argB (Asera_43820, A0A810L473)
  N-acetyl-L-glutamate + ATP = N-acetyl-L-glutamyl 5-phosphate + ADP [RHEA:14629]
Step 3 of 4: N-acetyl-gamma-glutamyl-phosphate reductase (EC 1.2.1.38). Genes: argC (Asera_43800, A0A810L6L5)
  N-acetyl-L-glutamate 5-semialdehyde + phosphate + NADP(+) = N-acetyl-L-glutamyl 5-phosphate + NADPH + H(+) [RHEA:21588]
Step 4 of 4: acetylornithine transaminase (EC 2.6.1.11). Genes: argD (Asera_43830, A0A810L5U9)
  N(2)-acetyl-L-ornithine + 2-oxoglutarate = N-acetyl-L-glutamate 5-semialdehyde + L-glutamate [RHEA:18049]

Sub-pathway: carbamoyl phosphate from bicarbonate
Step 1 of 1: carbamoyl-phosphate synthase (glutamine-hydrolyzing) (EC 6.3.5.5). Genes: carA (Asera_46760, A0A810L905)
  hydrogencarbonate + L-glutamine + 2 ATP + H2O = carbamoyl phosphate + L-glutamate + 2 ADP + phosphate + 2 H(+) [RHEA:18633]
  L-glutamine + H2O = L-glutamate + NH4(+) [RHEA:15889]
Step 1 of 1: carbamoyl-phosphate synthase (glutamine-hydrolyzing) (EC 6.3.5.5); carbamoyl-phosphate synthase (ammonia) (EC 6.3.4.16). Genes: carB (Asera_46750, A0A810L5R0)
  hydrogencarbonate + L-glutamine + 2 ATP + H2O = carbamoyl phosphate + L-glutamate + 2 ADP + phosphate + 2 H(+) [RHEA:18633]
  hydrogencarbonate + NH4(+) + 2 ATP = carbamoyl phosphate + 2 ADP + phosphate + 2 H(+) [RHEA:18029]

Sub-pathway: L-arginine from L-ornithine and carbamoyl phosphate
Step 2 of 3: argininosuccinate synthase (EC 6.3.4.5). Genes: argG (Asera_34130, A0A810L324)
  L-citrulline + L-aspartate + ATP = 2-(N(omega)-L-arginino)succinate + AMP + diphosphate + H(+) [RHEA:10932]
Step 3 of 3: argininosuccinate lyase (EC 4.3.2.1). Genes: argH (Asera_43860, A0A810L861)
  2-(N(omega)-L-arginino)succinate = fumarate + L-arginine [RHEA:24020]

Not placed at a step:
Other members. Genes: argR (Asera_43850, A0A810L4W9)
